Chromatin organisation > post-translational histone modification > histone lysine methylation > class-V histone methyltransferase (Suvar)
Coffea canephora, MapMan bin assignment (PLAZA 5.0)

Identifier: 12.3.3.6
Parent bin: Chromatin organisation > post-translational histone modification > histone lysine methylation

Genes assigned to this bin (5):
Cc01_g17870, Cc03_g06220, Cc06_g17270, Cc08_g06310, Cc09_g02870
